Organism: Blautia pseudococcoides. Proteins placed by automatic annotation (unreviewed entries).

Other members. Genes: lspA (A4V09_06835, A0A1C7I7C8)

Pathway: lipoprotein biosynthesis (signal peptide cleavage) (protein modification) in Blautia pseudococcoides.
